Organism: Corallococcus carmarthensis. Proteins placed by automatic annotation (unreviewed entries).

Sub-pathway: protein N(6)-(lipoyl)lysine from lipoate
Step 1 of 2: lipoate--protein ligase (EC 6.3.1.20). Genes: D7X32_05650 (A0A3A8KVY5)
  L-lysyl-[lipoyl-carrier protein] + (R)-lipoate + ATP = N(6)-[(R)-lipoyl]-L-lysyl-[lipoyl-carrier protein] + AMP + diphosphate + H(+) [RHEA:49288]

Pathway: protein lipoylation via exogenous pathway (protein modification) in Corallococcus carmarthensis.
